Organism: Homo sapiens
Evidence: text mining, prediction, high-throughput screens or automatic expansion of pathway diagrams; not curated as such by hand

Text-mined or predicted regulation:
- AR (Androgen receptor) regulates transcription of [this gene product] [HTRIdb, ReMap, DoRothEA confidence D; PMID 20610535]
- Transcription factors without a cited paper, each regulates transcription of [this gene product]: AHR, ARNT, CEBPB, ERG, FOSL1, FOXA2, FOXP1, GATA1, GTF2B, HOXB13, IRF4, JUN, JUNB, MAFB, MAFF, MAFG, MAFK, MEIS2, NCOA1, NCOA3, NME2, OTX2, PBX3, PDX1, SPIB, TCF7, TEAD4, TWIST1, XBP1, ZEB2, ZNF24, ZNF750, ZNF92 [ReMap, DoRothEA confidence D]; CEBPA, CTCF, E2F1, E2F4, EGR1, ESR1, ETS1, HNF4A, MITF, PRDM14, RUNX1, STAT1, TAL1, TFAP2C, TP53, ZNF263 [PAZAR, DoRothEA confidence D]; FOS, FOXA1, GATA2, GATA3, SOX2 [PAZAR, ReMap, DoRothEA confidence B]; MAX, TRIM28 [ENCODE-proximal]

Target: IMMP2L
Identifier: Q96T52
Protein name: Mitochondrial inner membrane protease subunit 2